Clusters of the STRING functional association network
Organism: Methanothrix harundinacea 6Ac

Mixed, incl. Ubiquinone, and RutC-like superfamily: MHAR_RS00775, MHAR_RS00780, MHAR_RS00785, MHAR_RS00790, MHAR_RS00795
Mixed, incl. Ubiquinone and other terpenoid-quinone biosynthesis, and Homeobox-like domain superfamily: MHAR_RS06895, MHAR_RS06905, MHAR_RS12485, MHAR_RS07595, wrbA, MHAR_RS10810, MHAR_RS10820, MHAR_RS11555, MHAR_RS11560, MHAR_RS11565, MHAR_RS11570
Ubiquinone and other terpenoid-quinone biosynthesis, and Homeobox-like domain superfamily: MHAR_RS07595, wrbA, MHAR_RS11555, MHAR_RS11560, MHAR_RS11565, MHAR_RS11570
Mixed, incl. Staphylococcal nuclease homologue, and Protein of unknown function DUF333: MHAR_RS06895, MHAR_RS06905, MHAR_RS12485, MHAR_RS10810, MHAR_RS10820
Mixed, incl. Ferritin-like superfamily, and FMN-binding split barrel: MHAR_RS00205, MHAR_RS00210, MHAR_RS00220, MHAR_RS00225, MHAR_RS00230, MHAR_RS00245, MHAR_RS00910, MHAR_RS00915, MHAR_RS02915, MHAR_RS06020, MHAR_RS06025, MHAR_RS06030, MHAR_RS06525, encB, rd, MHAR_RS07060, MHAR_RS08145, MHAR_RS08905, rbr, MHAR_RS11320
Mixed, incl. Ferritin-like superfamily, and FMN binding: MHAR_RS00910, MHAR_RS00915, MHAR_RS02915, MHAR_RS06525, encB, rd, MHAR_RS07060, MHAR_RS08145, MHAR_RS08905, rbr, MHAR_RS11320
Rubrerythrin, and Nitrite/sulphite reductase 4Fe-4S domain: MHAR_RS02915, encB, rd, MHAR_RS08145, rbr
Ribonuclease P complex, and RNA binding: rnp1, rnp4, MHAR_RS11010, rnp2, rnp3, MHAR_RS11030
Mixed, incl. Pyridoxamine 5-phosphate oxidase, putative, and S-layer protein: MHAR_RS00205, MHAR_RS00210, MHAR_RS00220, MHAR_RS00225, MHAR_RS00230, MHAR_RS00245
Mixed, incl. Von Willebrand factor A-like domain superfamily, and RDD family: MHAR_RS12365, MHAR_RS12370, MHAR_RS03055, MHAR_RS05420, MHAR_RS12450, MHAR_RS05425, MHAR_RS05435, MHAR_RS05440, MHAR_RS05610, MHAR_RS05620, MHAR_RS05850, MHAR_RS05855, MHAR_RS05860, MHAR_RS08460, MHAR_RS08465, MHAR_RS08470, MHAR_RS08480, MHAR_RS08485, MHAR_RS08490, MHAR_RS08495, MHAR_RS08500, MHAR_RS08505
Mixed, incl. RDD family, and Von Willebrand factor A-like domain superfamily: MHAR_RS12365, MHAR_RS12370, MHAR_RS03055, MHAR_RS05420, MHAR_RS12450, MHAR_RS05425, MHAR_RS05435, MHAR_RS05440, MHAR_RS05610, MHAR_RS05620, MHAR_RS05850, MHAR_RS05855, MHAR_RS05860
Mixed, incl. Organic acid transmembrane transporter activity, and Geranylgeranylglycerol-phosphate geranylgeranyltransferase activity: MHAR_RS05420, MHAR_RS12450, MHAR_RS05425, MHAR_RS05435, MHAR_RS05440
Mixed, incl. Exopeptidase activity, and ChlI/MoxR, AAA lid domain: MHAR_RS05610, MHAR_RS05620, MHAR_RS05850, MHAR_RS05855, MHAR_RS05860
Regulation of cell shape, and Transmembrane: MHAR_RS08485, MHAR_RS08490, MHAR_RS08495, MHAR_RS08500, MHAR_RS08505
Mixed, incl. Queuosine metabolic process, and GTP cyclohydrolase activity: cyaB, MHAR_RS00340, MHAR_RS02580, MHAR_RS02585, MHAR_RS02715, MHAR_RS02720, MHAR_RS02725, MHAR_RS13190, MHAR_RS02750, queD, queC, queE, MHAR_RS13205, MHAR_RS09480, mptA, kptA
Mixed, incl. Queuosine metabolic process, and Uncharacterised protein family UPF0175: MHAR_RS02580, MHAR_RS02585, MHAR_RS02715, MHAR_RS02720, MHAR_RS02725, MHAR_RS13190, MHAR_RS02750, queD, queC, queE
Queuosine metabolic process: MHAR_RS02585, MHAR_RS02750, queD, queC, queE
Mixed, incl. GTP cyclohydrolase activity, and Protein of unknown function DUF1614: cyaB, MHAR_RS00340, MHAR_RS13205, MHAR_RS09480, mptA, kptA
Mostly uncharacterized, incl. Manganese ion transport, and Pyruvate-formate lyase-activating enzyme, predicted: MHAR_RS00905, amrS, MHAR_RS13655, MHAR_RS04655, MHAR_RS05050, Mhar_1227, MHAR_RS06305, mntP, MHAR_RS07080, MHAR_RS07420, MHAR_RS12505, MHAR_RS12510, MHAR_RS12035, MHAR_RS12045
Aminoacyl-tRNA biosynthesis, and Reproduction: valS, aspS, alaXM, serS, glyS, gatC, gatA, gatB, hisS, gatE, trpS, pscS, metG, ftsZ, pheS, pheT, MHAR_RS03490, sepS, gatD, tyrS, gltX, thrS, leuS, ileS, secD, secF, mmp11, argS, gyrA, gyrB, ychF, MHAR_RS12100
Mixed, incl. Pyruvate-formate lyase-activating enzyme, predicted, and Cytochrome complex assembly: MHAR_RS00905, amrS, MHAR_RS05050, MHAR_RS07420, MHAR_RS12505, MHAR_RS12510
Aminoacyl-tRNA biosynthesis: valS, aspS, alaXM, serS, glyS, gatC, gatA, gatB, hisS, gatE, trpS, pscS, metG, pheS, pheT, MHAR_RS03490, sepS, gatD, tyrS, gltX, thrS, leuS, ileS, mmp11, argS, ychF
tRNA aminoacylation for protein translation: valS, alaXM, serS, glyS, hisS, metG, pheS, pheT, MHAR_RS03490, tyrS, gltX, thrS, leuS, ileS, argS, ychF
Arginine and proline metabolism, and Deoxyhypusine synthase: speB, MHAR_RS10890, MHAR_RS10895, speA, MHAR_RS10905
Mostly uncharacterized, incl. Gingipain propeptide superfamily, and Quinoprotein alcohol dehydrogenase-like superfamily: MHAR_RS01195, MHAR_RS01410, MHAR_RS03245, MHAR_RS03250, ade, MHAR_RS03260, MHAR_RS03655, MHAR_RS03760, MHAR_RS04230, MHAR_RS04235, MHAR_RS04475, MHAR_RS12410, MHAR_RS04695, MHAR_RS04700, MHAR_RS04820, MHAR_RS04825, MHAR_RS04830, MHAR_RS04835, MHAR_RS07145, MHAR_RS07150, MHAR_RS07165, MHAR_RS08510, MHAR_RS08515, MHAR_RS09025, MHAR_RS09090, MHAR_RS09100, MHAR_RS09105, MHAR_RS09110, rnz, MHAR_RS09230, htpX, pspAB, pspAA, MHAR_RS09250, MHAR_RS09255, MHAR_RS11380, MHAR_RS11385, MHAR_RS11390, MHAR_RS11395, MHAR_RS12645, MHAR_RS12650, MHAR_RS11405
Mixed, incl. Gingipain propeptide superfamily, and Quinoprotein alcohol dehydrogenase-like superfamily: MHAR_RS01410, MHAR_RS03655, MHAR_RS03760, MHAR_RS04230, MHAR_RS04235, MHAR_RS04475, MHAR_RS12410, MHAR_RS04695, MHAR_RS04700, MHAR_RS04820, MHAR_RS04825, MHAR_RS04830, MHAR_RS04835, MHAR_RS08510, MHAR_RS08515, MHAR_RS09025, MHAR_RS09090, MHAR_RS09100, MHAR_RS09105, MHAR_RS09110, rnz, MHAR_RS11380, MHAR_RS11385, MHAR_RS11390, MHAR_RS11395, MHAR_RS12645, MHAR_RS12650, MHAR_RS11405
Mixed, incl. Gingipain propeptide superfamily, and WD40/YVTN repeat-like-containing domain superfamily: MHAR_RS01410, MHAR_RS03655, MHAR_RS03760, MHAR_RS04230, MHAR_RS04235, MHAR_RS04475, MHAR_RS12410, MHAR_RS04695, MHAR_RS04700, MHAR_RS04820, MHAR_RS04825, MHAR_RS04830, MHAR_RS04835, MHAR_RS08510, MHAR_RS08515, MHAR_RS09025, MHAR_RS09090, MHAR_RS09100, MHAR_RS09105, MHAR_RS09110, rnz
Mixed, incl. Gingipain propeptide superfamily, and Sulfite exporter TauE/SafE: MHAR_RS01410, MHAR_RS03655, MHAR_RS03760, MHAR_RS04230, MHAR_RS04235, MHAR_RS04820, MHAR_RS08510, MHAR_RS08515, MHAR_RS09025, MHAR_RS09090, MHAR_RS09100, MHAR_RS09105, MHAR_RS09110, rnz
Gingipain propeptide superfamily, and FG-GAP repeat: MHAR_RS03655, MHAR_RS03760, MHAR_RS04230, MHAR_RS04235, MHAR_RS09025
tRNA aminoacylation for protein translation: valS, serS, hisS, metG, pheS, pheT, tyrS, gltX, leuS, ileS, argS
Mixed, incl. Sulfite exporter TauE/SafE, and tRNA 3-trailer cleavage: MHAR_RS09090, MHAR_RS09100, MHAR_RS09105, MHAR_RS09110, rnz
Aminoacyl-tRNA synthetase, class Ia, anticodon-binding: valS, metG, gltX, leuS, ileS, argS
Methyltransferase small domain, and Quinoprotein alcohol dehydrogenase-like superfamily: MHAR_RS11390, MHAR_RS11395, MHAR_RS12645, MHAR_RS12650, MHAR_RS11405
Mostly uncharacterized, incl. Peptidase M48, and Permease family: MHAR_RS01195, MHAR_RS03245, MHAR_RS03250, ade, MHAR_RS03260, MHAR_RS07145, MHAR_RS07150, MHAR_RS07165, MHAR_RS09230, htpX, pspAB, pspAA, MHAR_RS09250, MHAR_RS09255
Mixed, incl. Permease family, and B12 binding domain: MHAR_RS01195, MHAR_RS03245, MHAR_RS03250, ade, MHAR_RS03260, MHAR_RS07145, MHAR_RS07150, MHAR_RS07165
Mixed, incl. Peptidase M48, and S-layer protein: MHAR_RS09230, htpX, pspAB, pspAA, MHAR_RS09250, MHAR_RS09255
Mixed, incl. Transglutaminase-like, and YjbQ-like superfamily: MHAR_RS07110, MHAR_RS07115, MHAR_RS07120, MHAR_RS13700, MHAR_RS07130, MHAR_RS07135
Mixed, incl. HAD superfamily, and Acylphosphatase: MHAR_RS01000, MHAR_RS03785, MHAR_RS03790, MHAR_RS03795, MHAR_RS06640, MHAR_RS06645, MHAR_RS06650, MHAR_RS06655, MHAR_RS06660, MHAR_RS08285, MHAR_RS08300, MHAR_RS11695, MHAR_RS12655
Mixed, incl. Haloacid dehalogenase-like hydrolase, and DsrE/DsrF-like family: MHAR_RS01000, MHAR_RS06640, MHAR_RS06645, MHAR_RS06650, MHAR_RS06655, MHAR_RS06660
Mixed, incl. Defense response, and DNA methylase, adenine-specific: MHAR_RS13125, MHAR_RS12710, MHAR_RS00485, MHAR_RS00490, MHAR_RS13850, MHAR_RS13855, MHAR_RS00805, MHAR_RS00810, Mhar_0166, MHAR_RS02320, MHAR_RS03175, MHAR_RS03180, MHAR_RS03185, MHAR_RS03395, MHAR_RS03405, MHAR_RS03415, MHAR_RS03680, MHAR_RS12415, MHAR_RS04650, MHAR_RS04985, MHAR_RS13910, MHAR_RS05565, MHAR_RS06135, MHAR_RS06140, MHAR_RS08370, MHAR_RS12990, Mhar_1641, MHAR_RS08580, MHAR_RS12545, MHAR_RS12550, cas1, cas2, MHAR_RS08695, crn3, MHAR_RS08705, cmr6, cmr5, cmr4, MHAR_RS08725, cas10, cmr1, csb2, MHAR_RS12580, MHAR_RS09455, MHAR_RS09460, MHAR_RS12595, MHAR_RS09475, MHAR_RS13075, MHAR_RS10915, MHAR_RS11105, MHAR_RS11245, MHAR_RS13095, MHAR_RS11255, rqcH
